Organism: Deinococcus aerius. Proteins placed by automatic annotation (unreviewed entries).

Sub-pathway: GMP from XMP (L-Gln route)
Step 1 of 1: GMP synthase (glutamine-hydrolyzing) (EC 6.3.5.2). Genes: guaA (DAERI_010229, A0A2I9DPM1)
  XMP + L-glutamine + ATP + H2O = GMP + L-glutamate + AMP + diphosphate + 2 H(+) [RHEA:11680]

Pathway: GMP biosynthesis (purine metabolism) in Deinococcus aerius.
